# Protein translocation > peroxisome > importomer translocation system > receptor monoubiquitination system > ubiquitin conjugating component Pex4

Organism: Triticum dicoccoides
Source: MapMan bin assignment (PLAZA 5.0)

Genes assigned to this bin (2):
- TRIDC5AG052270
- TRIDC5BG056570

Identifier: 23.4.1.3.1
Parent bin: Protein translocation > peroxisome > importomer translocation system > receptor monoubiquitination system
